Organism: Glaucidium brasilianum. Proteins placed by automatic annotation (unreviewed entries).

Sub-pathway: D-glyceraldehyde 3-phosphate and acetaldehyde from 2-deoxy-alpha-D-ribose 1-phosphate
Step 2 of 2: deoxyribose-phosphate aldolase (EC 4.1.2.4). Genes: Dera (GLABRA_R05940, A0A7L0RFP5)
  2-deoxy-D-ribose 5-phosphate = D-glyceraldehyde 3-phosphate + acetaldehyde [RHEA:12821]

Pathway: 2-deoxy-D-ribose 1-phosphate degradation (carbohydrate degradation) in Glaucidium brasilianum.
